Organism: Pseudohalioglobus sediminis. Proteins placed by automatic annotation (unreviewed entries).

Sub-pathway: ppGpp from GDP
Step 1 of 1: guanosine-3',5'-bis(diphosphate) 3'-diphosphatase (EC 3.1.7.2). Genes: spoT (F0M18_11635, A0A5B0WX43)
  guanosine 3',5'-bis(diphosphate) + H2O = GDP + diphosphate + H(+) [RHEA:14253]

Pathway: ppGpp biosynthesis (purine metabolism) in Pseudohalioglobus sediminis.
